Biotin biosynthesis in Botrytis galanthina

Class: Cofactor biosynthesis. Proteins placed by automatic annotation (unreviewed entries).

Other members. Genes: BGAL_0152g00090 (A0A4S8QYA0)
